Hydrogen sulfide biosynthesis in Roseofilum reptotaenium AO1-A

Class: Sulfur metabolism. Proteins placed by automatic annotation (unreviewed entries).

Sub-pathway: sulfite from sulfate
Step 1 of 3: sulfate adenylyltransferase (EC 2.7.7.4). Genes: sat (BI308_12965, A0A1L9QQZ3)
  sulfate + ATP + H(+) = adenosine 5'-phosphosulfate + diphosphate [RHEA:18133]
Step 2 of 3: adenylyl-sulfate kinase (EC 2.7.1.25). Genes: cysC (BI308_08320, A0A1L9QTK3)
  adenosine 5'-phosphosulfate + ATP = 3'-phosphoadenylyl sulfate + ADP + H(+) [RHEA:24152]
Step 3 of 3: phosphoadenylyl-sulfate reductase (thioredoxin) (EC 1.8.4.8). Genes: cysH (BI308_04730, A0A1L9QVM6)
  [thioredoxin]-disulfide + sulfite + adenosine 3',5'-bisphosphate + 2 H(+) = [thioredoxin]-dithiol + 3'-phosphoadenylyl sulfate [RHEA:11724]
